Thiamine diphosphate biosynthesis in Paenactinomyces guangxiensis

Class: Cofactor biosynthesis. Proteins placed by automatic annotation (unreviewed entries).

Sub-pathway: 4-methyl-5-(2-phosphoethyl)-thiazole from 5-(2-hydroxyethyl)-4-methylthiazole
Step 1 of 1: hydroxyethylthiazole kinase (EC 2.7.1.50). Genes: thiM (H1191_01050, A0A7W1WN50)
  5-(2-hydroxyethyl)-4-methylthiazole + ATP = 4-methyl-5-(2-phosphooxyethyl)-thiazole + ADP + H(+) [RHEA:24212]

Sub-pathway: thiamine phosphate from 4-amino-2-methyl-5-diphosphomethylpyrimidine and 4-methyl-5-(2-phosphoethyl)-thiazole
Step 1 of 1: thiamine phosphate synthase (EC 2.5.1.3). Genes: thiE (H1191_09475, A0A7W1WRE6)
  4-methyl-5-(2-phosphooxyethyl)-thiazole + 4-amino-2-methyl-5-(diphosphooxymethyl)pyrimidine + H(+) = thiamine phosphate + diphosphate [RHEA:22328]
  2-[(2R,5Z)-2-carboxy-4-methylthiazol-5(2H)-ylidene]ethyl phosphate + 4-amino-2-methyl-5-(diphosphooxymethyl)pyrimidine + 2 H(+) = thiamine phosphate + CO2 + diphosphate [RHEA:47844]
  2-(2-carboxy-4-methylthiazol-5-yl)ethyl phosphate + 4-amino-2-methyl-5-(diphosphooxymethyl)pyrimidine + 2 H(+) = thiamine phosphate + CO2 + diphosphate [RHEA:47848]

Sub-pathway: thiamine diphosphate from thiamine phosphate
Step 1 of 1: thiamine-phosphate kinase (EC 2.7.4.16). Genes: thiL (H1191_14830, A0A7W2A8F9)
  thiamine phosphate + ATP = thiamine diphosphate + ADP [RHEA:15913]

Not placed at a step:
Member: glycine oxidase (EC 1.4.3.19). Genes: thiO (H1191_02590, A0A7W2A7J5)
  glycine + O2 + H2O = glyoxylate + H2O2 + NH4(+) [RHEA:11532]
Member: tRNA uracil 4-sulfurtransferase (EC 2.8.1.4). Genes: thiI (H1191_02780, A0A7W1WNN2)
  [ThiI sulfur-carrier protein]-S-sulfanyl-L-cysteine + a uridine in tRNA + 2 reduced [2Fe-2S]-[ferredoxin] + ATP + H(+) = [ThiI sulfur-carrier protein]-L-cysteine + a 4-thiouridine in tRNA + 2 oxidized [2Fe-2S]-[ferredoxin] + AMP + diphosphate [RHEA:24176]
  [ThiS sulfur-carrier protein]-C-terminal Gly-Gly-AMP + S-sulfanyl-L-cysteinyl-[cysteine desulfurase] + AH2 = [ThiS sulfur-carrier protein]-C-terminal-Gly-aminoethanethioate + L-cysteinyl-[cysteine desulfurase] + A + AMP + 2 H(+) [RHEA:43340]
Member: phosphomethylpyrimidine synthase (EC 4.1.99.17). Genes: thiC (H1191_11225, A0A7W1WRZ0)
  5-amino-1-(5-phospho-beta-D-ribosyl)imidazole + S-adenosyl-L-methionine = 4-amino-2-methyl-5-(phosphooxymethyl)pyrimidine + CO + 5'-deoxyadenosine + formate + L-methionine + 3 H(+) [RHEA:24840]
Member: thiazole synthase (EC 2.8.1.10). Genes: thiG (H1191_02600, A0A7W2A7K0)
  [ThiS sulfur-carrier protein]-C-terminal-Gly-aminoethanethioate + 2-iminoacetate + 1-deoxy-D-xylulose 5-phosphate = [ThiS sulfur-carrier protein]-C-terminal Gly-Gly + 2-[(2R,5Z)-2-carboxy-4-methylthiazol-5(2H)-ylidene]ethyl phosphate + 2 H2O + H(+) [RHEA:26297]
